MapMan bin: Lipid metabolism > sphingolipid biosynthesis > glycosylinositol phosphorylceramide (GIPC) biosynthesis > inositol phosphorylceramide glucuronosyltransferase (IPUT1)
Species: Anthoceros agrestis
Database: MapMan bin assignment (PLAZA 5.0)
Identifier: 5.4.14.2
Parent bin: Lipid metabolism > sphingolipid biosynthesis > glycosylinositol phosphorylceramide (GIPC) biosynthesis

Genes assigned to this bin (1):
- AagrBONN_evm.TU.Sc2ySwM_228.2512
